(R)-pantothenate biosynthesis in Phormidium tenue NIES-30

Class: Cofactor biosynthesis. Proteins placed by automatic annotation (unreviewed entries).

Sub-pathway: (R)-pantoate from 3-methyl-2-oxobutanoate
Step 1 of 2: 3-methyl-2-oxobutanoate hydroxymethyltransferase (EC 2.1.2.11). Genes: panB (NIES30_08615, A0A1U7J6S3)
  (6R)-5,10-methylene-5,6,7,8-tetrahydrofolate + 3-methyl-2-oxobutanoate + H2O = 2-dehydropantoate + (6S)-5,6,7,8-tetrahydrofolate [RHEA:11824]
Step 2 of 2: 2-dehydropantoate 2-reductase (EC 1.1.1.169). Genes: NIES30_20600 (A0A1U7J0I5)
  (R)-pantoate + NADP(+) = 2-dehydropantoate + NADPH + H(+) [RHEA:16233]

Sub-pathway: (R)-pantothenate from (R)-pantoate and beta-alanine
Step 1 of 1: pantoate--beta-alanine ligase (AMP-forming) (EC 6.3.2.1); (d)CMP kinase (EC 2.7.4.25). Genes: panC/cmk (NIES30_00740, A0A1U7JA72)
  (R)-pantoate + beta-alanine + ATP = (R)-pantothenate + AMP + diphosphate + H(+) [RHEA:10912]
  CMP + ATP = CDP + ADP [RHEA:11600]
  dCMP + ATP = dCDP + ADP [RHEA:25094]
